Protein glycosylation in Streptomyces luteolifulvus

Class: Protein modification. Proteins placed by automatic annotation (unreviewed entries).

Other members. Genes: F7R91_23985 (A0A6H9UXZ5)
